Galactose metabolism in Vibrio navarrensis

Class: Carbohydrate metabolism. Proteins placed by automatic annotation (unreviewed entries).

Member: UDP-glucose 4-epimerase (EC 5.1.3.2). Genes: EA26_02215 (A0A099ME65)
  UDP-alpha-D-glucose = UDP-alpha-D-galactose [RHEA:22168]
